EMBL GEMs Anoxybacillus amylolyticus DSM 15939: Transport, extracellular
Organism: Anoxybacillus amylolyticus DSM 15939
28 reactions and 19 genes.
The model file names no subsystems; reactions are grouped by the subsystem or pathway that their identifiers have in BiGG, VMH, KEGG or MetaCyc, so a group may be only a fragment of its pathway.

1. Acetaldehyde reversible transport
   Acetaldehyde [extracellular space] <=> Acetaldehyde [cytosol]
   Genes: none (spontaneous)

2. L arganine reversible transport via proton symport
   L-Arginine [extracellular space] + H+ [extracellular space] => L-Arginine [cytosol] + H+ [cytosol]
   Genes: WP_066322994.1 or WP_066323356.1 or WP_066323383.1

3. Benzoate transport (diffusion)
   Benzoate [extracellular space] <=> Benzoate [cytosol]
   Genes: none (spontaneous)

4. Lysine/Cadaverine antiporter
   1,5-Diaminopentane [cytosol] + H+ [extracellular space] + L-Lysine [extracellular space] => H+ [cytosol] + L-Lysine [cytosol] + 1,5-Diaminopentane [extracellular space]

5. CO2 transporter via diffusion
   CO2 [extracellular space] <=> CO2 [cytosol]
   Genes: none (spontaneous)

6. Deoxyribose transport via ABC system
   ATP [cytosol] + H2O [cytosol] + Deoxyribose [extracellular space] => ADP [cytosol] + H+ [cytosol] + Phosphate [cytosol] + Deoxyribose [cytosol]
   Genes: WP_066322670.1 and WP_066327025.1 and WP_066327028.1 and WP_066327031.1

7. Ethanolamine transport via diffusion  extracellular
   Ethanolamine [extracellular space] <=> Ethanolamine [cytosol]

8. Formate transport via diffusion
   Formate [extracellular space] <=> Formate [cytosol]

9. Glycolate transport via proton symport, reversible
   Glycolate [extracellular space] + H+ [extracellular space] <=> Glycolate [cytosol] + H+ [cytosol]
   Genes: WP_066323015.1

10. Glycerol transport via channel
   Glycerol [cytosol] <=> Glycerol [extracellular space]
   Genes: WP_066324147.1

11. Guanine reversible transport via proton symport
   Guanine [extracellular space] + H+ [extracellular space] => Guanine [cytosol] + H+ [cytosol]
   Genes: WP_066321955.1

12. H2O transport via diffusion
   H2O [extracellular space] <=> H2O [cytosol]
   Genes: none (spontaneous)

13. H2St
   Hydrogen sulfide [extracellular space] <=> Hydrogen sulfide [cytosol]
   Genes: none (spontaneous)

14. Hypoxanthine reversible transport via proton symport
   H+ [extracellular space] + Hypoxanthine [extracellular space] => H+ [cytosol] + Hypoxanthine [cytosol]
   Genes: WP_066321955.1

15. Potassium reversible transport  via proton symport
   H+ [extracellular space] + Potassium [extracellular space] => H+ [cytosol] + Potassium [cytosol]
   Genes: WP_066322505.1

16. Lactose transport via proton symport
   H+ [extracellular space] + Lactose [extracellular space] <=> H+ [cytosol] + Lactose [cytosol]

17. L lactate reversible transport via proton symport
   H+ [extracellular space] + L-Lactate [extracellular space] <=> H+ [cytosol] + L-Lactate [cytosol]
   Genes: WP_066323015.1

18. L lysine reversible transport via proton symport
   H+ [extracellular space] + L-Lysine [extracellular space] => H+ [cytosol] + L-Lysine [cytosol]
   Genes: WP_066324506.1

19. Sodium proton antiporter  HNA is 11
   Sodium [cytosol] + H+ [extracellular space] => H+ [cytosol] + Sodium [extracellular space]
   Genes: WP_066325217.1

20. Ammonia reversible transport
   Ammonium [extracellular space] <=> Ammonium [cytosol]
   Genes: WP_066324445.1 (can also be spontaneous)

21. NO transport (diffusion)
   Nitric oxide [extracellular space] <=> Nitric oxide [cytosol]

22. O2 transport  diffusion
   O2 [extracellular space] <=> O2 [cytosol]
   Genes: none (spontaneous)

23. Phosphate reversible transport via symport
   H+ [extracellular space] + Phosphate [extracellular space] <=> H+ [cytosol] + Phosphate [cytosol]
   Genes: WP_066322890.1

24. Pantothenate reversible transport via proton symport
   H+ [extracellular space] + (R)-Pantothenate [extracellular space] <=> H+ [cytosol] + (R)-Pantothenate [cytosol]
   Genes: WP_066323354.1

25. Putrescine/ornithine antiporter
   Ornithine [cytosol] + Putrescine [extracellular space] <=> Putrescine [cytosol] + Ornithine [extracellular space]
   Genes: WP_066324161.1

26. Spermidine transport out via proton antiport
   Spermidine [cytosol] + H+ [extracellular space] => H+ [cytosol] + Spermidine [extracellular space]
   Genes: WP_066327286.1

27. Succinate transport via proton symport
   H+ [extracellular space] + Succinate [extracellular space] <=> H+ [cytosol] + Succinate [cytosol]
   Genes: WP_066323098.1

28. Urea transport via facilitate diffusion
   Urea [extracellular space] <=> Urea [cytosol]